Protein biosynthesis > mRNA quality control > NMD Nonsense-Mediated Decay > SMG1C protein kinase complex > component SMG8
Triticum aestivum, MapMan bin assignment (PLAZA 5.0)

Identifier: 17.3.2.2.2
Parent bin: Protein biosynthesis > mRNA quality control > NMD Nonsense-Mediated Decay > SMG1C protein kinase complex

Genes assigned to this bin (3):
- LOC123129082 (uncharacterized LOC123129082)
- LOC123139977 (uncharacterized LOC123139977)
- LOC123146250 (uncharacterized LOC123146250)
